Purine and Pyrimidine Biosynthesis in Bacillus caseinilyticus SP
Subsystem of EMBL GEMs Bacillus caseinilyticus SP, a genome-scale metabolic model of Bacillus caseinilyticus SP. It holds 17 reactions and 20 genes.
The model file names no subsystems; reactions are grouped by the subsystem or pathway that their identifiers have in BiGG, VMH, KEGG or MetaCyc, so a group may be only a fragment of its pathway.

1. Adenylosuccinate synthase, EC 6.3.4.4
   L-Aspartate + GTP + IMP -> N6-(1,2-Dicarboxyethyl)-AMP + GDP + 2 H+ + Phosphate  (cytosol)
   Genes: WP_090893045.1

2. Adenylsuccinate lyase, EC 4.3.2.2
   N6-(1,2-Dicarboxyethyl)-AMP <-> AMP + Fumarate  (cytosol)
   Genes: WP_090884041.1

3. Adenylosuccinate lyase, EC 4.3.2.2
   (S)-2-[5-Amino-1-(5-phospho-D-ribosyl)imidazole-4-carboxamido]succinate <-> 5-Amino-1-(5-Phospho-D-ribosyl)imidazole-4-carboxamide + Fumarate  (cytosol)
   Genes: WP_090884041.1

4. Phosphoribosylaminoimidazolecarboxamide formyltransferase, EC 2.1.2.3
   10-Formyltetrahydrofolate + 5-Amino-1-(5-Phospho-D-ribosyl)imidazole-4-carboxamide <-> 5-Formamido-1-(5-phospho-D-ribosyl)imidazole-4-carboxamide + 5,6,7,8-Tetrahydrofolate  (cytosol)
   Genes: WP_090884056.1

5. Phosphoribosylglycinamide formyltransferase, EC 2.1.2.2
   10-Formyltetrahydrofolate + N1-(5-Phospho-D-ribosyl)glycinamide <-> N2-Formyl-N1-(5-phospho-D-ribosyl)glycinamide + H+ + 5,6,7,8-Tetrahydrofolate  (cytosol)
   Genes: WP_090884054.1

6. Aspartate carbamoyltransferase, EC 2.1.3.2
   L-Aspartate + Carbamoyl phosphate -> N-Carbamoyl-L-aspartate + H+ + Phosphate  (cytosol)
   Genes: WP_090887379.1

7. Dihydroorotase, EC 3.5.2.3
   (S)-Dihydroorotate + H2O <-> N-Carbamoyl-L-aspartate + H+  (cytosol)
   Genes: WP_090887376.1 or WP_090889187.1

8. CTP synthase (glutamine), EC 6.3.4.2
   ATP + L-Glutamine + H2O + UTP -> ADP + CTP + L-Glutamate + 2 H+ + Phosphate  (cytosol)
   Genes: WP_090891863.1

9. Dihydoorotic acid dehydrogenase  irreversible, EC 1.3.99.11
   (S)-Dihydroorotate + O2 -> Hydrogen peroxide + Orotate  (cytosol)
   Genes: WP_090887364.1 and WP_090887367.1

10. Orotate phosphoribosyltransferase, EC 2.4.2.10
   Orotidine 5'-phosphate + Diphosphate <-> Orotate + 5-Phospho-alpha-D-ribose 1-diphosphate  (cytosol)
   Genes: WP_090887358.1

11. Glutamine phosphoribosyldiphosphate amidotransferase, EC 2.4.2.14
   L-Glutamine + H2O + 5-Phospho-alpha-D-ribose 1-diphosphate -> L-Glutamate + Diphosphate + 5-Phospho-beta-D-ribosylamine  (cytosol)
   Genes: WP_090884050.1

12. Phosphoribosylglycinamide synthase, EC 6.3.4.13
   ATP + Glycine + 5-Phospho-beta-D-ribosylamine <-> ADP + N1-(5-Phospho-D-ribosyl)glycinamide + H+ + Phosphate  (cytosol)
   Genes: WP_090884058.1

13. IMP dehydrogenase, EC 1.1.1.205
   H2O + IMP + NAD+ -> H+ + NADH + Xanthosine 5'-phosphate  (cytosol)
   Genes: WP_090884709.1 or WP_090890742.1 or WP_090893269.1

14. GMP synthase, EC 6.3.5.2
   ATP + L-Glutamine + H2O + Xanthosine 5'-phosphate -> AMP + L-Glutamate + GMP + 2 H+ + Diphosphate  (cytosol)
   Genes: WP_090892218.1

15. Guanylate kinase  GMPdATP, EC 2.7.4.8
   DATP + GMP <-> DADP + GDP  (cytosol)
   Genes: WP_090887330.1

16. Orotidine-5'-phosphate decarboxylase, EC 4.1.1.23
   H+ + Orotidine 5'-phosphate -> CO2 + UMP  (cytosol)
   Genes: WP_090887361.1

17. Phosphoribosylaminoimidazolesuccinocarboxamide synthase, EC 6.3.2.6
   5-amino-1-(5-phospho-D-ribosyl)imidazole-4-carboxylate + L-Aspartate + ATP -> (S)-2-[5-Amino-1-(5-phospho-D-ribosyl)imidazole-4-carboxamido]succinate + ADP + H+ + Phosphate  (cytosol)
   Genes: WP_090884043.1

Genes: WP_090884041.1, WP_090893045.1, WP_090884056.1, WP_090887379.1, WP_090891863.1, WP_090887364.1, WP_090887367.1, WP_090887376.1, WP_090889187.1, WP_090884054.1, WP_090887330.1, WP_090884050.1, WP_090892218.1, WP_090884709.1, WP_090890742.1, WP_090893269.1, WP_090887361.1, WP_090887358.1, WP_090884058.1, WP_090884043.1